MapMan bin: Photosynthesis > photophosphorylation > photosystem I > PS-I complex > apoprotein component PsaA
Species: Ananas comosus
Database: MapMan bin assignment (PLAZA 5.0)
Identifier: 1.1.4.2.1
Parent bin: Photosynthesis > photophosphorylation > photosystem I > PS-I complex

Genes assigned to this bin (1):
- Aco021888
